EMBL GEMs Flavobacterium aquatile LMG 4008: Threonine and Lysine Metabolism
Organism: Flavobacterium aquatile LMG 4008
11 reactions and 11 genes.
The model file names no subsystems; reactions are grouped by the subsystem or pathway that their identifiers have in BiGG, VMH, KEGG or MetaCyc, so a group may be only a fragment of its pathway.

1. Aspartate kinase (ASPK), EC 2.7.2.4
   L-Aspartate + ATP <-> 4-Phospho-L-aspartate + ADP  (cytosol)
   Genes: WP_035125064.1 or WP_035127115.1

2. Aspartate-semialdehyde dehydrogenase (ASAD), EC 1.2.1.11
   L-Aspartate 4-semialdehyde + Nicotinamide adenine dinucleotide phosphate + Phosphate <-> 4-Phospho-L-aspartate + H+ + Nicotinamide adenine dinucleotide phosphate - reduced  (cytosol)
   Genes: WP_035125140.1

3. L-allo-threonine dehydrogenase (ATHRDHr), EC 1.1.1.381
   L-Allo-threonine + Nicotinamide adenine dinucleotide phosphate <-> L-2-Amino-3-oxobutanoate + H+ + Nicotinamide adenine dinucleotide phosphate - reduced  (cytosol)
   Genes: WP_035128169.1 or WP_035128886.1

4. Homoserine dehydrogenase (NADPH) (HSDy), EC 1.1.1.3
   L-Homoserine + Nicotinamide adenine dinucleotide phosphate <-> L-Aspartate 4-semialdehyde + H+ + Nicotinamide adenine dinucleotide phosphate - reduced  (cytosol)
   Genes: WP_035127115.1

5. Dihydrodipicolinate synthase (DHDPS)
   L-Aspartate 4-semialdehyde + Pyruvate -> 2,3-Dihydrodipicolinate + H+ + 2 H2O  (cytosol)
   Genes: WP_035128314.1

6. Succinyl-diaminopimelate desuccinylase (SDPDS), EC 3.5.1.18
   H2O + N-Succinyl-LL-2,6-diaminoheptanedioate -> LL-2,6-Diaminoheptanedioate + Succinate  (cytosol)

7. Diaminopimelate epimerase (DAPE), EC 5.1.1.7
   LL-2,6-Diaminoheptanedioate <-> Meso-2,6-Diaminoheptanedioate  (cytosol)
   Genes: WP_035123867.1

8. Diaminopimelate decarboxylase (DAPDC), EC 4.1.1.20
   Meso-2,6-Diaminoheptanedioate + H+ -> CO2 + L-Lysine  (cytosol)
   Genes: WP_035125998.1

9. Succinyldiaminopimelate transaminase (SDPTA), EC 2.6.1.17
   2-Oxoglutarate + N-Succinyl-LL-2,6-diaminoheptanedioate <-> L-Glutamate + N-Succinyl-2-L-amino-6-oxoheptanedioate  (cytosol)
   Genes: WP_035123584.1

10. Tetrahydrodipicolinate succinylase (THDPS), EC 2.3.1.117
   H2O + Succinyl-CoA + 2,3,4,5-Tetrahydrodipicolinate -> Coenzyme A + N-Succinyl-2-L-amino-6-oxoheptanedioate  (cytosol)
   Genes: WP_035126423.1

11. Threonine synthase (THRS), EC 4.2.3.1
   H2O + O-Phospho-L-homoserine -> Phosphate + L-Threonine  (cytosol)
   Genes: WP_035127111.1